Organism: Endobacter medicaginis. Proteins placed by automatic annotation (unreviewed entries).

Sub-pathway: UMP from uracil
Step 1 of 1: uracil phosphoribosyltransferase (EC 2.4.2.9). Genes: upp (FHR90_002086, A0A839V1C0)
  UMP + diphosphate = 5-phospho-alpha-D-ribose 1-diphosphate + uracil [RHEA:13017]

Pathway: UMP biosynthesis via salvage pathway (pyrimidine metabolism) in Endobacter medicaginis.
